Organism: Physcomitrium patens
Source: MapMan bin assignment (PLAZA 5.0)

Component NYC1 (1):
LOC112286881

Component NOL (1):
LOC112274506

MapMan bin: Coenzyme metabolism > chlorophyll metabolism > chlorophyll catabolism > chlorophyll b reductase complex
Identifier: 7.13.2.4
Parent bin: Coenzyme metabolism > chlorophyll metabolism > chlorophyll catabolism
Child terms with annotated genes: Coenzyme metabolism > chlorophyll metabolism > chlorophyll catabolism > chlorophyll b reductase complex > component NYC1 (1); Coenzyme metabolism > chlorophyll metabolism > chlorophyll catabolism > chlorophyll b reductase complex > component NOL (1)
